AGORA2 Streptococcus australis ATCC 700641: Butanoate metabolism
Organism: Streptococcus australis ATCC 700641
4 reactions and 7 genes.

reaction | equation | compartment | EC | gene rule | PMID
ACLDC: acetolactate decarboxylase | (S)-2-Acetolactate + H+ => (R)-Acetoin + CO2 | cytosol | 4.1.1.5 | g.3629.peg.1796 | -
ACTNDH: acetoin dehydrogenase complex | (R)-Acetoin + CoA + NAD+ <=> Acetaldehyde + Acetyl-CoA + H+ + NADH | cytosol | 2.3.1.190 | g.3629.peg.1305 and g.3629.peg.1957 and g.3629.peg.1898 and g.3629.peg.1070 | -
BTDD_RR: R R butanediol dehydrogenase | R R 2 3 Butanediol + NAD+ <=> (R)-Acetoin + H+ + NADH | cytosol | 1.1.1.4 | g.3629.peg.1078 or g.3629.peg.1702 | -
SBTDOX: (S,S)-Butane-2,3-diol:NAD+ oxidoreductase | (S,S)-2,3-Butanediol + NAD+ <=> (S)-Acetoin + H+ + NADH | cytosol | 1.1.1.76 | g.3629.peg.1702 | -

Genes: g.3629.peg.1796, g.3629.peg.1305, g.3629.peg.1957, g.3629.peg.1898, g.3629.peg.1070, g.3629.peg.1078, g.3629.peg.1702